Pathway: Cyanoamino acid metabolism - Cellulophaga lytica HI1
KEGG pathway clh00460
Organism: Cellulophaga lytica HI1 (Prokaryotes > Bacteria > Bacteroidota > Cellulophaga)
Derived from the reference map by orthology, which does not show that the pathway is active here.
Class: Metabolism > Metabolism of other amino acids

## Reactions
- alpha-Aminopropiononitrile => Alanine. alpha-Aminopropiononitrile + 2 H2O <=> Alanine + Ammonia (R03542, EC 3.5.5.1). Catalysed by nitrilase: IX49_03975.
- gamma-Amino-gamma-cyanobutanoate => Glutamate. gamma-Amino-gamma-cyanobutanoate + 2 H2O <=> Glutamate + Ammonia (R01887, EC 3.5.5.1). Catalysed by nitrilase: IX49_03975.
- L-Asparagine => L-Aspartate. L-Asparagine + H2O <=> L-Aspartate + Ammonia (R00485, EC 3.5.1.1). Catalysed by L-asparaginase: IX49_09010.
- 3-Cyano-L-alanine => gamma-Glutamyl-beta-cyanoalanine. 3-Cyano-L-alanine + L-Glutamate <=> gamma-Glutamyl-beta-cyanoalanine + H2O (R03970, EC 2.3.2.2). Catalysed by gamma-glutamyltranspeptidase / glutathione hydrolase: IX49_08660, IX49_04550.
- 3-Aminopropiononitrile => gamma-Glutamyl-beta-aminopropiononitrile. 3-Aminopropiononitrile + L-Glutamate <=> gamma-Glutamyl-beta-aminopropiononitrile + H2O (R03971, EC 2.3.2.2). Catalysed by gamma-glutamyltranspeptidase / glutathione hydrolase: IX49_08660, IX49_04550.
- Dhurrin => (S)-4-Hydroxymandelonitrile. Dhurrin + H2O <=> (S)-4-Hydroxymandelonitrile + beta-D-Glucose (R10035, EC 3.2.1.21). Catalysed by beta-glucosidase: IX49_06305, IX49_16430.
- Glycine <=> L-Serine. 5,10-Methylenetetrahydrofolate + Glycine + H2O <=> Tetrahydrofolate + L-Serine (R00945, EC 2.1.2.1). Catalysed by glycine hydroxymethyltransferase: glyA (IX49_13380).
- Prunasin => Mandelonitrile. Prunasin + H2O <=> Mandelonitrile + D-Glucose (R02558, EC 3.2.1.21). Catalysed by beta-glucosidase: IX49_06305, IX49_16430.
- Amygdalin => Prunasin. Prunasin + D-Glucose <=> Amygdalin + H2O (R02985, EC 3.2.1.21). Catalysed by beta-glucosidase: IX49_06305, IX49_16430.
- Lotaustralin => (2R)-2-Hydroxy-2-methylbutanenitrile. Lotaustralin + H2O <=> (2R)-2-Hydroxy-2-methylbutanenitrile + beta-D-Glucose (R10039, EC 3.2.1.21). Catalysed by beta-glucosidase: IX49_06305, IX49_16430.
- Linamarin => Acetone cyanohydrin. Linamarin + H2O <=> Acetone cyanohydrin + beta-D-Glucose (R10040, EC 3.2.1.21). Catalysed by beta-glucosidase: IX49_06305, IX49_16430.
